Pathway: Fanconi anemia pathway - Ailuropoda melanoleuca (giant panda)
KEGG pathway aml03460
Organism: Ailuropoda melanoleuca (giant panda) (Eukaryotes > Animals > Mammals > Carnivora)
The steps and any description are KEGG's general ones. This genome's genes are matched to them by orthology.
Class: Genetic Information Processing > Replication and repair

Interactions and regulation (reference wiring, genes placed by orthology)
  The complex of ATRIP + ATR phosphorylates FANCM, FANCA, FANCG and FANCI.
  FANCM binds FAAP24 and CENPS/CENPX.
  FAAP24 binds TELO2.
  TELO2 activates ATR.
  ATR phosphorylates BRCA1.
  The complex of USP1 + WDR48 inhibits FANCL.
  The complex of FANCM + FANCG + FANCL + FAAP100 + FANCA + FANCB + UBE2T + CENPS/CENPX + FANCC + FAAP24 + HES1 + FANCE + FANCF ubiquitinates FANCI and FANCD2.
  FANCD2 activates BRCA2 and FAN1.
  BRCA2 activates RAD51.
  FAN1 activates the complex of MLH1 + PMS2.
  The complex of BLM + RMI1 + TOP3A/TOP3B binds FANCM and RPA1 group (RPA1, RPA2, RPA3, RPA4).
  BRIP1 binds the complex of PALB2 + BRCA2.
  BRIP1 activates the complex of MLH1 + PMS2.

Genes
  ATRIP (100476250): ATR interacting protein [K10905]
  ATR (100464897): ataxia telangiectasia and Rad3 related [K06640; EC 2.7.11.1]
  FANCM (100471058): Fanconi anemia group M protein-like [K10896]
  FAAP24 (100484815): Fanconi anemia-associated protein of 24 kDa-like [K10898]
  CENPS (100479766): centromere protein S-like [K11511]
  CENPX (100469476): centromere protein X-like [K15360]
  TELO2 (100477972): telomere length regulation protein TEL2 homolog [K11137]
  HES1 (100481439): transcription factor HES-1-like [K06054]
  FAAP100 (100466629): Fanconi anemia-associated protein of 100 kDa-like [K10993]
  FANCA (100467364): Fanconi anemia, complementation group A [K10888]
  FANCB (100479938): Fanconi anemia, complementation group B [K10889]
  FANCC (100477218): Fanconi anemia group C protein homolog [K10890]
  FANCE (100482067): Fanconi anemia group E protein-like [K10892]
  FANCF (100463633): Fanconi anemia group F protein-like [K10893]
  FANCG (100471811): Fanconi anemia group G protein-like [K10894]
  FANCL (100480738): e3 ubiquitin-protein ligase FANCL-like [K10606; EC 2.3.2.27]
  WDR48 (100479957): WD repeat domain 48 [K15361]
  USP1 (100473360): ubiquitin specific peptidase 1 [K11832; EC 3.4.19.12]
  UBE2T (100465134): ubiquitin-conjugating enzyme E2 T-like [K13960; EC 2.3.2.23]
  FANCI (100476137): Fanconi anemia, complementation group I [K10895]
  FANCD2 (100469116): Fanconi anemia, complementation group D2 [K10891]
  BRCA2 (100472854): breast cancer type 2 susceptibility protein homolog [K08775]
  PALB2 (100479015): partner and localizer of BRCA2 [K10897]
  RAD51 (100483725): DNA repair protein RAD51 homolog 1-like [K04482]
  BRCA1 (100480891): breast cancer type 1 susceptibility protein homolog [K10605; EC 2.3.2.27]
  BRIP1 (100465678): BRCA1 interacting protein C-terminal helicase 1 [K15362; EC 5.6.2.3]
  FAN1 (100481860): FANCD2/FANCI-associated nuclease 1 [K15363; EC 3.1.21.-, 3.1.4.1]
  MLH1 (100476536): mutL homolog 1, colon cancer, nonpolyposis type 2 (E. coli) [K08734]
  PMS2 (100479118): PMS2 postmeiotic segregation increased 2 (S. cerevisiae) [K10858]
  REV1 (100479167): REV1, polymerase (DNA directed) [K03515; EC 2.7.7.-]
  REV3L (100466621): REV3-like, polymerase (DNA directed), zeta, catalytic subunit [K02350; EC 2.7.7.7]
  POLH (100473341): polymerase (DNA directed), eta [K03509; EC 2.7.7.7]
  POLI (100466548): polymerase (DNA directed) iota [K03510; EC 2.7.7.7]
  POLK (100464732): polymerase (DNA directed) kappa [K03511; EC 2.7.7.7]
  POLN (100464814): DNA polymerase nu-like [K16618; EC 2.7.7.7]
  RMI1 (100476623): RMI1, RecQ mediated genome instability 1, homolog (S. cerevisiae) [K10990]
  TOP3A (100472522): DNA topoisomerase 3-alpha-like [K03165; EC 5.6.2.1]
  TOP3B (100480296): topoisomerase (DNA) III beta [K03165; EC 5.6.2.1]
  BLM (100475885): Bloom syndrome, RecQ helicase-like [K10901; EC 5.6.2.4]
  RPA1 (100481495): replication protein A1, 70kDa [K07466]
  RPA2 (100468802): replication protein A 32 kDa subunit-like [K10739]
  RPA3 (100484861): replication protein A 14 kDa subunit-like [K10740]
  RPA4 (100483284): replication protein A 30 kDa subunit-like [K10741]
  MUS81 (100464481): MUS81 endonuclease homolog (S. cerevisiae) [K08991; EC 3.1.22.-]
  EME1 (100475492): crossover junction endonuclease EME1-like [K10882; EC 3.1.22.-]
  ERCC4 (100470341): excision repair cross-complementing rodent repair deficiency, complementation group 4 [K10848; EC 3.1.-.-]
  ERCC1 (100474654): DNA excision repair protein ERCC-1-like [K10849]
  SLX1A (100479619): structure-specific endonuclease subunit SLX1-like [K15078; EC 3.6.1.-]
  SLX4 (100479261): structure-specific endonuclease subunit SLX4-like [K10484]
